# alpha-Linolenic acid metabolism - Rathayibacter toxicus WAC3373
KEGG pathway rtc00592
Organism: Rathayibacter toxicus WAC3373 (Prokaryotes > Bacteria > Actinomycetota > Rathayibacter)
Genes are placed on KEGG's reference pathway by orthology. The organism may not use every step.
Class: Metabolism > Lipid metabolism

## Reactions
- OPC8-CoA => trans-2-Enoyl-OPC8-CoA. OPC8-CoA + FAD <=> trans-2-Enoyl-OPC8-CoA + FADH2 (R07888, EC 1.3.3.6). Catalysed by acyl-CoA oxidase: APU90_06575.
- 3-Oxo-OPC8-CoA => OPC6-CoA. OPC6-CoA + Acetyl-CoA <=> CoA + 3-Oxo-OPC8-CoA (R07891, EC 2.3.1.16). Catalysed by acetyl-CoA acyltransferase: APU90_00165.
- OPC6-CoA => trans-2-Enoyl-OPC6-CoA. OPC6-CoA + FAD <=> trans-2-Enoyl-OPC6-CoA + FADH2 (R07892, EC 1.3.3.6). Catalysed by acyl-CoA oxidase: APU90_06575.
- 3-Oxo-OPC6-CoA => OPC4-CoA. OPC4-CoA + Acetyl-CoA <=> CoA + 3-Oxo-OPC6-CoA (R07895, EC 2.3.1.16). Catalysed by acetyl-CoA acyltransferase: APU90_00165.
- OPC4-CoA => trans-2-Enoyl-OPC4-CoA. OPC4-CoA + FAD <=> trans-2-Enoyl-OPC4-CoA + FADH2 (R07896, EC 1.3.3.6). Catalysed by acyl-CoA oxidase: APU90_06575.
- 3-Oxo-OPC4-CoA => (+)-7-Isojasmonic acid CoA. (+)-7-Isojasmonic acid CoA + Acetyl-CoA <=> CoA + 3-Oxo-OPC4-CoA (R07899, EC 2.3.1.16). Catalysed by acetyl-CoA acyltransferase: APU90_00165.
